L-serine biosynthesis in Salimicrobium halophilum

Class: Amino-acid biosynthesis. Proteins placed by automatic annotation (unreviewed entries).

Sub-pathway: L-serine from 3-phospho-D-glycerate
Step 1 of 3: phosphoglycerate dehydrogenase (EC 1.1.1.95); 2-oxoglutarate reductase (EC 1.1.1.399). Genes: SAMN04490247_2367 (A0A1G8USD8)
  (2R)-3-phosphoglycerate + NAD(+) = 3-phosphooxypyruvate + NADH + H(+) [RHEA:12641]
  (R)-2-hydroxyglutarate + NAD(+) = 2-oxoglutarate + NADH + H(+) [RHEA:49612]
Step 2 of 3: phosphoserine transaminase (EC 2.6.1.52). Genes: serC (SAMN04490247_1644, A0A1G8T164)
  O-phospho-L-serine + 2-oxoglutarate = 3-phosphooxypyruvate + L-glutamate [RHEA:14329]
  4-(phosphooxy)-L-threonine + 2-oxoglutarate = (R)-3-hydroxy-2-oxo-4-phosphooxybutanoate + L-glutamate [RHEA:16573]
